A KEGG organism pathway
Organism: Streptomyces hygroscopicus subsp. jinggangensis TL01 (Prokaryotes > Bacteria > Actinomycetota > Streptomyces)
Derived from the reference map by orthology, which does not show that the pathway is active here.

Reactions
- Cholesterol => Cholest-4-en-3-one. Cholesterol + Oxygen <=> Cholest-4-en-3-one + Hydrogen peroxide (R01459, EC 1.1.3.6). Catalysed by cholesterol oxidase: SHJGH_5642.
- 3-Hydroxy-9,10-secoandrosta-1,3,5(10)-triene-9,17-dione => 3,4-Dihydroxy-9,10-secoandrosta-1,3,5(10)-triene-9,17-dione. 3-Hydroxy-9,10-secoandrosta-1,3,5(10)-triene-9,17-dione + Reduced FMN + Oxygen <=> 3,4-Dihydroxy-9,10-secoandrosta-1,3,5(10)-triene-9,17-dione + FMN + H2O (R09819, EC 1.14.14.12). Catalysed by 3-hydroxy-9,10-secoandrosta-1,3,5(10)-triene-9,17-dione monooxygenase reductase component: SHJGH_3751.
- (2E)-3-[(3aS,4S,5R,7aS)-5-Hydroxy-7a-methyl-1-oxooctahydro-1H-inden-4-yl]prop-2-enoyl-CoA => 3-[(3aS,4S,5R,7aS)-5-Hydroxy-7a-methyl-1-oxooctahydro-1H-inden-4-yl]-3-hydroxypropanoyl-CoA. (2E)-3-[(3aS,4S,5R,7aS)-5-Hydroxy-7a-methyl-1-oxooctahydro-1H-inden-4-yl]prop-2-enoyl-CoA + H2O <=> 3-[(3aS,4S,5R,7aS)-5-Hydroxy-7a-methyl-1-oxooctahydro-1H-inden-4-yl]-3-hydroxypropanoyl-CoA (R13477, EC 4.2.1.-). Catalysed by enoyl-CoA hydratase: SHJGH_2912, SHJGH_5703, SHJGH_8380.
- 3-[(3aS,4S,5R,7aS)-5-Hydroxy-7a-methyl-1-oxooctahydro-1H-inden-4-yl]-3-oxopropanoyl-CoA => Acetyl-CoA + (3aS,4S,5R,7aS)-5-Hydroxy-7a-methyl-1-oxooctahydro-1H-indene-4-carboxyl-CoA. 3-[(3aS,4S,5R,7aS)-5-Hydroxy-7a-methyl-1-oxooctahydro-1H-inden-4-yl]-3-oxopropanoyl-CoA + CoA <=> (3aS,4S,5R,7aS)-5-Hydroxy-7a-methyl-1-oxooctahydro-1H-indene-4-carboxyl-CoA + Acetyl-CoA (R13479, EC 2.3.1.16). Catalysed by acetyl-CoA acyltransferase: SHJGH_2512, SHJGH_3263, SHJGH_3594, SHJGH_6852.
- 9-Carboxy-6-methyl-3,7-dioxononanoyl-CoA => Acetyl-CoA + 7-Carboxy-4-methyl-5-oxoheptanoyl-CoA. 9-Carboxy-6-methyl-3,7-dioxononanoyl-CoA + CoA <=> 7-Carboxy-4-methyl-5-oxoheptanoyl-CoA + Acetyl-CoA (R13483, EC 2.3.1.16). Catalysed by acetyl-CoA acyltransferase: SHJGH_2512, SHJGH_3263, SHJGH_3594, SHJGH_6852.
- (25S)-3-Oxocholest-4-en-26-oyl-CoA => 3-Oxocholest-4,24-dien-26-oyl-CoA. (25S)-3-Oxocholest-4-en-26-oyl-CoA + Acceptor <=> 3-Oxocholest-4,24-dien-26-oyl-CoA + Reduced acceptor (R13463, EC 1.3.99.-). Catalysed by 3-oxocholest-4-en-26-oyl-CoA dehydrogenase beta subunit: SHJGH_4994.
- (25R)-3-Oxocholest-4-en-26-oyl-CoA <=> (25S)-3-Oxocholest-4-en-26-oyl-CoA (R13462, EC 5.1.99.4). Catalysed by alpha-methylacyl-CoA racemase: SHJGH_7385.
- 3,24-Dioxocholest-4-en-26-oyl-CoA => Propanoyl-CoA + 3-Oxochol-4-en-24-oyl-CoA. 3,24-Dioxocholest-4-en-26-oyl-CoA + CoA <=> 3-Oxochol-4-en-24-oyl-CoA + Propanoyl-CoA (R13467, EC 2.3.1.16). Catalysed by acetyl-CoA acyltransferase: SHJGH_2512, SHJGH_3263, SHJGH_3594, SHJGH_6852.
- 3-Oxochol-4,22-dien-24-oyl-CoA => (22S)-Hydroxy-3-oxochol-4-en-24-oyl-CoA. 3-Oxochol-4,22-dien-24-oyl-CoA + H2O <=> (22S)-Hydroxy-3-oxochol-4-en-24-oyl-CoA (R13469). Catalysed by 3-oxochol-4,22-dien-24-oyl-CoA hydratase (S-form): SHJGH_3559.
- 3,22-Dioxochol-4-en-24-oyl-CoA => Acetyl-CoA + 3-Oxopregnene-20-carboxyl-CoA. 3,22-Dioxochol-4-en-24-oyl-CoA + CoA <=> 3-Oxopregnene-20-carboxyl-CoA + Acetyl-CoA (R13471, EC 2.3.1.16). Catalysed by acetyl-CoA acyltransferase: SHJGH_2512, SHJGH_3263, SHJGH_3594, SHJGH_6852.

Compounds on the reference map, across all species
Pyruvate; Acetyl-CoA; Succinyl-CoA; Propanoyl-CoA; Cholesterol; Androstenedione; Propanal; Testosterone; Cholest-4-en-3-one; 5alpha-Androstane-3,17-dione; Dehydroepiandrosterone; 3,4-Dihydroxy-9,10-secoandrosta-1,3,5(10)-triene-9,17-dione; 3-Hydroxy-5,9,17-trioxo-4,5:9,10-disecoandrosta-1(10),2-dien-4-oate; 4-Hydroxy-2-oxohexanoic acid; Epiandrosterone; 2-Hydroxy-cis-hex-2,4-dienoate; 9alpha-Hydroxyandrosta-1,4-diene-3,17-dione; 3-Hydroxy-9,10-secoandrosta-1,3,5(10)-triene-9,17-dione; Androsta-1,4-diene-3,17-dione; 3-[(3aS,4S,7aS)-7a-Methyl-1,5-dioxo-octahydro-1H-inden-4-yl]propanoate; 5-Androstene-3,17-dione; 3-[(3aS,4S,7aS)-7a-Methyl-1,5-dioxo-octahydro-1H-inden-4-yl]propanoyl-CoA; (25R)-3-Oxocholest-4-en-26-oate; (25S)-3-Oxocholest-4-en-26-oyl-CoA; Delta4-Dafachronic acid; 3-Oxochol-4-en-24-oyl-CoA; 3-[(3aS,4S,5R,7aS)-5-Hydroxy-7a-methyl-1-oxooctahydro-1H-inden-4-yl]propanoyl-CoA; (2E)-3-[(3aS,4S,5R,7aS)-5-Hydroxy-7a-methyl-1-oxooctahydro-1H-inden-4-yl]prop-2-enoyl-CoA; 3-[(3aS,4S,5R,7aS)-5-Hydroxy-7a-methyl-1-oxooctahydro-1H-inden-4-yl]-3-hydroxypropanoyl-CoA; 3-[(3aS,4S,5R,7aS)-5-Hydroxy-7a-methyl-1-oxooctahydro-1H-inden-4-yl]-3-oxopropanoyl-CoA; (3aS,4S,5R,7aS)-5-Hydroxy-7a-methyl-1-oxooctahydro-1H-indene-4-carboxyl-CoA; (7aS)-7a-Methyl-1,5-dioxo-2,3,5,6,7,7a-hexahydro-1H-indene-4-carboxyl-CoA; 3-Oxocholest-4,24-dien-26-oyl-CoA; (25R)-3-Oxocholest-4-en-26-oyl-CoA; 24-Hydroxy-3-oxocholest-4-en-26-oyl-CoA; 3,24-Dioxocholest-4-en-26-oyl-CoA; 3-Oxochol-4,22-dien-24-oyl-CoA; (22S)-Hydroxy-3-oxochol-4-en-24-oyl-CoA; 3,22-Dioxochol-4-en-24-oyl-CoA; 3-Oxopregnene-20-carboxyl-CoA; 3-Oxo-4,17-pregnadiene-20-carboxyl-CoA; 17-Hydroxy-3-oxo-4-pregnene-20-carboxyl-CoA; (3R)-2-(2-carboxyethyl)-3-methyl-6-oxocyclohex-1-ene-1-carboxyl-CoA; 9-Carboxy-6-methyl-3,7-dioxononanoyl-CoA; 7-Carboxy-4-methyl-5-oxoheptanoyl-CoA; (2E)-7-Carboxy-4-methyl-5-oxohept-2-enoyl-CoA; 7-Carboxy-3-hydroxy-4-methyl-5-oxoheptanoyl-CoA; 7-Carboxy-4-methyl-3,5-dioxoheptanoyl-CoA; 5-Carboxy-2-methyl-3-oxopentanoyl-CoA

The pathway described above: Steroid degradation - Streptomyces hygroscopicus subsp. jinggangensis TL01
KEGG pathway sho00984
Class: Metabolism > Xenobiotics biodegradation and metabolism

Related pathways
- Glycolysis / Gluconeogenesis; Citrate cycle (TCA cycle); Propanoate metabolism
